699041.3 (emmamglass/ProbioticsAndWomensHealth): Xylene degradation
Organism: Corynebacterium hindlerae
3 reactions and 2 genes.
The model file names no subsystems; reactions are grouped by the subsystem or pathway that their identifiers have in BiGG, VMH, KEGG or MetaCyc, so a group may be only a fragment of its pathway.
Gene identifiers with a prefix, such as cei:CEPID_11885, appear to be sequence matches in KEGG and can belong to other species.

- 4-Methylcatechol + O2 => 2-Hydroxy-5-methyl-cis,cis-muconic semialdehyde + H+ in the cytosol. 4-Methylcatechol:oxygen 2,3-oxidoreductase(decyclizing) (EC 1.13.11.2), encoded by cei:CEPID_11885.
- H2O + 2-Hydroxy-5-methyl-cis,cis-muconic semialdehyde => 2-Hydroxy-cis-hex-2,4-dienoate + Formate + H+ in the cytosol. 2-Hydroxy-5-methyl-cis,cis-muconic-semialdehyde formylhydrolase (EC 3.7.1.9), encoded by nae:BHE16_09080.
- O2 + 3-Methylcatechol => 2-Hydroxy-6-oxo-hept-2,4-dienoate + H+ in the cytosol. 3-Methylcatechol:oxygen 2,3-oxidoreductase(decyclizing) (EC 1.13.11.2), encoded by cei:CEPID_11885.

Genes: cei:CEPID_11885, nae:BHE16_09080